MapMan bin: RNA biosynthesis > organelle machinery > RNA polymerase activities > plastid-encoded RNA polymerase (PEP) complex > core components > core component RpoC2
Species: Arabidopsis thaliana
Database: MapMan bin assignment (PLAZA 5.0)
Identifier: 15.6.1.2.1.4
Parent bin: RNA biosynthesis > organelle machinery > RNA polymerase activities > plastid-encoded RNA polymerase (PEP) complex > core components

Genes assigned to this bin (1):
- rpoC2 (RNA polymerase beta'' subunit)
